Transferases: transferring nitrogenous groups (EC 2.6) in the metabolic network bigg_iPC815 of Yersinia pestis

- O-Phospho-4-hydroxy-L-threonine:2-oxoglutarate aminotransferase (OHPBAT): 2-oxoglutarate + 4-(phosphooxy)-L-threonine <=> (R)-3-hydroxy-2-oxo-4-phosphooxybutanoate + L-glutamate [cytoplasm]. Genes: YPO1389. EC 2.6.1.52
- Succinyldiaminopimelate transaminase (SDPTA): 2-oxoglutarate + N-succinyl-(2S,6S)-2,6-diaminopimelate <=> (S)-2-succinylamino-6-oxoheptanedioate + L-glutamate [cytoplasm]. Genes: YPO1962. EC 2.6.1.17
- Succinylornithine transaminase (SOTA): N(2)-succinyl-L-ornithine + 2-oxoglutarate => N-succinyl-L-glutamate 5-semialdehyde + L-glutamate [cytoplasm]. Genes: YPO1962. EC 2.6.1.81
- UDP-4''-ketopentose:UDP-4-amino-4-deoxy-L-arabinose aminotransferase (UDPKAAT): 2-oxoglutarate + UDP-4-amino-4-deoxy-beta-L-arabinose <=> UDP-beta-L-threo-pentopyranos-4-ulose + L-glutamate [cytoplasm]. Genes: YPO2422. EC 2.6.1.87
- Valine-pyruvate aminotransferase (VPAMTr): L-alanine + 3-methyl-2-oxobutanoate <=> L-valine + pyruvate [cytoplasm]. Genes: YPO4082. EC 2.6.1.66
- Phenylalanine transaminase (PHETA1): 2-oxoglutarate + L-phenylalanine <=> 3-phenylpyruvate + L-glutamate [cytoplasm]. Genes: YPO0322 or YPO3899 or YPO1410. EC 2.6.1.42
- DTDP-4-amino-4,6-dideoxy-D-glucose transaminase (TDPAGTA): dTDP-4-dehydro-6-deoxy-alpha-D-glucose + L-glutamate => dTDP-4-amino-4,6-dideoxy-alpha-D-glucose + 2-oxoglutarate [cytoplasm]. Genes: YPO3859. EC 2.6.1.59
- Adenosylmethionine-8-amino-7-oxononanoate transaminase (AMAOTr): (7R,8S)-7,8-diammoniononanoate + S-Adenosyl-4-methylthio-2-oxobutanoate <=> S-adenosyl-L-methionine + (8S)-8-amino-7-oxononanoate [cytoplasm]. Genes: YPO1150. EC 2.6.1.62
- Tyrosine transaminase (TYRTA): 2-oxoglutarate + L-tyrosine <=> 3-(4-hydroxyphenyl)pyruvate + L-glutamate [cytoplasm]. Genes: YPO0322 or YPO1410. EC 2.6.1.1, 2.6.1.5, 2.6.1.57, 2.6.1.9
- Glutamine-fructose-6-phosphate transaminase (GF6PTA): beta-D-fructose 6-phosphate + L-glutamine => alpha-D-glucosamine 6-phosphate + L-glutamate [cytoplasm]. Genes: YPO4118. EC 2.6.1.16
- Phosphoserine transaminase (PSERT): 3-phosphooxypyruvate + L-glutamate => O-phospho-L-serine + 2-oxoglutarate [cytoplasm]. Genes: YPO1389. EC 2.6.1.52
- Isoleucine transaminase (ILETA): 3-methyl-2-oxopentanoate + L-glutamate <=> L-isoleucine + 2-oxoglutarate [cytoplasm]. Genes: YPO3899. EC 2.6.1.42
- Aspartate transaminase (ASPTA): L-aspartate + 2-oxoglutarate <=> oxaloacetate + L-glutamate [cytoplasm]. Genes: YPO1410. EC 2.6.1.1
- Leucine transaminase (irreversible) (LEUTAi): 4-methyl-2-oxopentanoate + L-glutamate => L-leucine + 2-oxoglutarate [cytoplasm]. Genes: YPO0322 or YPO3899. EC 2.6.1.42
- 4-aminobutyrate transaminase (ABTA): 2-oxoglutarate + 4-aminobutanoate => succinate semialdehyde + L-glutamate [cytoplasm]. Genes: YPO2844. EC 2.6.1.19
- Acetylornithine transaminase (ACOTA): N-acetyl-L-glutamate 5-semialdehyde + L-glutamate <=> 2-oxoglutarate + N(2)-acetyl-L-ornithine [cytoplasm]. Genes: YPO1962. EC 2.6.1.11
- 4-amino-4-deoxychorismate synthase (ADCS): chorismate + L-glutamine => 4-amino-4-deoxychorismate + L-glutamate [cytoplasm]. Genes: YPO1773 and YPO0169. EC 2.6.1.85
- D-alanine transaminase (ALATA_D2): D-alanine + pyridoxal 5'-phosphate => pyruvate + pyridoxamine 5'-phosphate [cytoplasm]. Genes: YPO1357 or YPO2907. EC 2.6.1.30, 2.6.1.54
- Alanine transaminase (ALATA_L2): L-alanine + pyridoxal 5'-phosphate => pyruvate + pyridoxamine 5'-phosphate [cytoplasm]. Genes: YPO1357 or YPO2907. EC 2.6.1.54
- Histidinol-phosphate transaminase (HSTPT): 3-(imidazol-4-yl)-2-oxopropyl phosphate + L-glutamate => 2-oxoglutarate + L-histidinol phosphate [cytoplasm]. Genes: YPO1547. EC 2.6.1.9
- 2-keto-4-methylthiobutyrate transamination (UNK3): 4-methylsulfanyl-2-oxobutanoate + L-glutamate => 2-oxoglutarate + L-methionine [cytoplasm]. Genes: YPO0322. EC 2.6.1.57
- Valine transaminase (VALTA): L-valine + 2-oxoglutarate <=> 3-methyl-2-oxobutanoate + L-glutamate [cytoplasm]. Genes: YPO3899. EC 2.6.1.42
